EMBL GEMs Halomonas taeanensis BH539: Folate Metabolism
Organism: Halomonas taeanensis BH539
11 reactions and 12 genes.
The model file names no subsystems; reactions are grouped by the subsystem or pathway that their identifiers have in BiGG, VMH, KEGG or MetaCyc, so a group may be only a fragment of its pathway.

- 7,8-Dihydrofolate + NADP+ <=> NADPH + Folate in the cytosol. Dihydrofolate reductase, encoded by WP_092522787.1.
- Glycolaldehyde + H2O + NAD+ => Glycolate + 2 H+ + NADH in the cytosol. Glycolaldehyde dehydrogenase (EC 1.2.1.21), encoded by WP_092525551.1 or WP_092527080.1.
- ATP + 2 Amino 4 hydroxy 6 hydroxymethyl 7 8 dihydropteridine => AMP + H+ + 2 Amino 4 hydroxy 6 hydroxymethyl 7 8 dihydropteridine diphosphate in the cytosol. 2-amino-4-hydroxy-6-hydroxymethyldihydropteridine diphosphokinase, encoded by WP_092526372.1.
- 4-Aminobenzoate + 2 Amino 4 hydroxy 6 hydroxymethyl 7 8 dihydropteridine diphosphate => Dihydropteroate + Diphosphate in the cytosol. Dihydropteroate synthase (EC 2.5.1.15), encoded by WP_092526643.1.
- 5,10-Methylenetetrahydrofolate + NADP+ <=> 5,10-Methenyltetrahydrofolate + NADPH in the cytosol. Methylenetetrahydrofolate dehydrogenase (NADP) (EC 1.5.1.5), encoded by WP_092528704.1.
- H2O + 5,10-Methenyltetrahydrofolate <=> 10-Formyltetrahydrofolate + H+ in the cytosol. Methenyltetrahydrofolate cyclohydrolase (EC 3.5.4.9), encoded by WP_092528704.1.
- 10-Formyltetrahydrofolate + H2O => Formate + H+ + 5,6,7,8-Tetrahydrofolate in the cytosol. Formyltetrahydrofolate deformylase (EC 3.5.1.10), encoded by WP_092523583.1 or WP_092527472.1.
- H2O + 5,10-Methenyltetrahydrofolate => 5-Formyltetrahydrofolate + H+ in the cytosol. Tetrahydrofolate aminomethyltransferase (EC 2.1.2.10), encoded by WP_092522093.1.
- 5-Formyltetrahydrofolate + H+ => H2O + 5,10-Methenyltetrahydrofolate in the cytosol. Aminomethyltransferase (EC 2.1.2.10), encoded by WP_092525312.1.
- 5,10-Methylenetetrahydrofolate + NAD+ => 5,10-Methenyltetrahydrofolate + NADH in the cytosol. Methylenetetrahydrofolate dehydrogenase  NAD (EC 1.5.1.15), encoded by WP_092524413.1.
- 2 H+ + 5,10-Methylenetetrahydrofolate + NADPH => 5-Methyltetrahydrofolate + NADP+ in the cytosol. 5 10 methylenetetrahydrofolatereductase  NADPH (EC 1.5.1.20), encoded by WP_092527941.1.